MapMan bin: Vesicle trafficking > post-Golgi trafficking > clathrin coated vesicle (CCV) machinery > AP-1 trans-Golgi network cargo adaptor complex
Species: Lotus japonicus
Database: MapMan bin assignment (PLAZA 5.0)
Identifier: 22.3.1.2
Parent bin: Vesicle trafficking > post-Golgi trafficking > clathrin coated vesicle (CCV) machinery
Child terms with annotated genes: Vesicle trafficking > post-Golgi trafficking > clathrin coated vesicle (CCV) machinery > AP-1 trans-Golgi network cargo adaptor complex > large subunit gamma (AP1G) (1); Vesicle trafficking > post-Golgi trafficking > clathrin coated vesicle (CCV) machinery > AP-1 trans-Golgi network cargo adaptor complex > large subunit beta (AP1/2B) (1); Vesicle trafficking > post-Golgi trafficking > clathrin coated vesicle (CCV) machinery > AP-1 trans-Golgi network cargo adaptor complex > medium subunit mu (AP1M) (2); Vesicle trafficking > post-Golgi trafficking > clathrin coated vesicle (CCV) machinery > AP-1 trans-Golgi network cargo adaptor complex > small subunit sigma (AP1S) (2)

Vesicle trafficking > post-Golgi trafficking > clathrin coated vesicle (CCV) machinery > AP-1 trans-Golgi network cargo adaptor complex > large subunit gamma (AP1G) (1):
Lj2g0010189

Vesicle trafficking > post-Golgi trafficking > clathrin coated vesicle (CCV) machinery > AP-1 trans-Golgi network cargo adaptor complex > large subunit beta (AP1/2B) (1):
Lj3g0022998

Vesicle trafficking > post-Golgi trafficking > clathrin coated vesicle (CCV) machinery > AP-1 trans-Golgi network cargo adaptor complex > medium subunit mu (AP1M) (2):
Lj2g0006132, Lj4g0003507

Vesicle trafficking > post-Golgi trafficking > clathrin coated vesicle (CCV) machinery > AP-1 trans-Golgi network cargo adaptor complex > small subunit sigma (AP1S) (2):
LjContig00081g0016688, LjContig00564g0009090
